Pathway: Toll-like receptor signaling pathway - Triticum aestivum (bread wheat)
KEGG pathway taes04620
Organism: Triticum aestivum (bread wheat) (Eukaryotes > Plants > Monocots > Grass family)
Projected from a reference pathway through KEGG orthologs, so not all of it need apply to this organism.
Class: Organismal Systems > Immune system

[Genes]
123088151: mitogen-activated protein kinase kinase 1-like [K04368; EC 2.7.12.2]
123093521: mitogen-activated protein kinase kinase 1 [K04368; EC 2.7.12.2]
123098798: mitogen-activated protein kinase kinase 1-like [K04368; EC 2.7.12.2]
100682409: rac-like GTP-binding protein 4 [K04392]
123054872: uncharacterized protein LOC123054872 [K04392]
123060794: rac-like GTP-binding protein 1 [K04392]
123061668: rac-like GTP-binding protein 5 [K04392]
123062846: rac-like GTP-binding protein 2 [K04392]
123069356: rac-like GTP-binding protein 1 [K04392]
123077871: rac-like GTP-binding protein 1 [K04392]
123128393: rac-like GTP-binding protein 3 [K04392]
123131904: rac-like GTP-binding protein 6 [K04392]
123135883: rac-like GTP-binding protein 6 [K04392]
123138253: rac-like GTP-binding protein 3 [K04392]
123139099: rac-like GTP-binding protein 5 [K04392]
123139998: rac-like GTP-binding protein 2 [K04392]
123143403: rac-like GTP-binding protein 6 [K04392]
123145512: rac-like GTP-binding protein 3 [K04392]
123151214: rac-like GTP-binding protein 4 [K04392]
123162265: rac-like GTP-binding protein 4 [K04392]
123182549: rac-like GTP-binding protein 5 [K04392]
123182622: rac-like GTP-binding protein 2 [K04392]
123104137: putative BPI/LBP family protein At1g04970 isoform X1 [K05399]
123121889: putative BPI/LBP family protein At1g04970 [K05399]
